Organism: Streptococcus henryi. Proteins placed by automatic annotation (unreviewed entries).

Sub-pathway: UDP from UMP (UMPK route)
Step 1 of 1: UMP kinase (EC 2.7.4.22). Genes: pyrH (SAMN02910293_01792, A0A1G6CU15)
  UMP + ATP = UDP + ADP [RHEA:24400]

Sub-pathway: CTP from UDP
Step 2 of 2: CTP synthase (glutamine hydrolyzing) (EC 6.3.4.2). Genes: pyrG (SAMN02910293_00736, A0A1G6B1X8)
  UTP + L-glutamine + ATP + H2O = CTP + L-glutamate + ADP + phosphate + 2 H(+) [RHEA:26426]
  UTP + NH4(+) + ATP = CTP + ADP + phosphate + 2 H(+) [RHEA:16597]
  L-glutamine + H2O = L-glutamate + NH4(+) [RHEA:15889]

Pathway: CTP biosynthesis via de novo pathway (pyrimidine metabolism) in Streptococcus henryi.
